Organism: Oryza alta
Source: MapMan bin assignment (PLAZA 5.0)

Protein (2):
GWHGAZTO005663, GWHGAZTO057989

TON1-TRM-PP2A (TTP) band formation complex (24):
GWHGAZTO010055, GWHGAZTO024641, GWHGAZTO074740, GWHGAZTO096799, GWHGAZTO088114, GWHGAZTO065270, GWHGAZTO041728, GWHGAZTO077079, GWHGAZTO062298, GWHGAZTO050298, GWHGAZTO089454, GWHGAZTO060832, GWHGAZTO008500, GWHGAZTO092442, GWHGAZTO013266, GWHGAZTO022304, GWHGAZTO068899, GWHGAZTO044915, GWHGAZTO039398, GWHGAZTO062299, GWHGAZTO032762, GWHGAZTO027216, GWHGAZTO081791, GWHGAZTO017186

Mitosis division plane protein (2):
GWHGAZTO018326, GWHGAZTO069898

Orientation regulator (7):
GWHGAZTO019514, GWHGAZTO021426, GWHGAZTO030380, GWHGAZTO071184, GWHGAZTO073038, GWHGAZTO073040, GWHGAZTO080066

Orientation-stabilizing factor (3):
GWHGAZTO024056, GWHGAZTO026003, GWHGAZTO075942

Motor protein (4):
GWHGAZTO031607, GWHGAZTO041691, GWHGAZTO045615, GWHGAZTO089413

MapMan bin: Cell cycle organisation > cytokinesis > preprophase microtubule organization
Identifier: 13.4.1
Parent bin: Cell cycle organisation > cytokinesis
Child terms with annotated genes: Cell cycle organisation > cytokinesis > preprophase microtubule organization > microtubule-associated protein (MOR1) (2); Cell cycle organisation > cytokinesis > preprophase microtubule organization > TON1-TRM-PP2A (TTP) preprophase band formation complex (24); Cell cycle organisation > cytokinesis > preprophase microtubule organization > mitosis division plane protein (TAN1) (2); Cell cycle organisation > cytokinesis > preprophase microtubule organization > microtubule orientation regulator (CLASP) (7); Cell cycle organisation > cytokinesis > preprophase microtubule organization > microtubule orientation-stabilizing factor (SABRE) (3); Cell cycle organisation > cytokinesis > preprophase microtubule organization > microtubule-based motor protein (Kinesin-14) (4)
